Organism: Candidatus Hoaglandella endobia, genome GCF_900044015.1 (Gammaproteobacteria); 10 of 15 orthologous groups of one pathway present.

- AccA, Acetyl-CoA carboxylase alpha subunit (COG0825; EC 6.4.1.2): A4A70_RS01650 (WP_067567855.1, 319 aa)
- AccB, Biotin carboxyl carrier protein (COG0511): A4A70_RS02645 (WP_067568183.1, 149 aa)
- AccC, Biotin carboxylase (COG0439; EC 6.3.4.14): A4A70_RS02650 (WP_067568185.1, 449 aa)
- AccD, Acetyl-CoA carboxylase beta subunit (COG0777; EC 6.4.1.2): A4A70_RS01300 (WP_067567761.1, 288 aa)
- FabD, Malonyl CoA-acyl carrier protein transacylase (COG0331; EC 2.3.1.39): A4A70_RS01410 (WP_067567795.1, 315 aa)
- FabG, 3-oxoacyl-[acyl-carrier-protein] reductase (COG1028; EC 1.1.1.100): A4A70_RS01405 (WP_067567793.1, 244 aa)
- FabA, 3-hydroxymyristoyl/3-hydroxydecanoyl-[acyl carrier protein] dehydratase (COG0764; EC 4.2.1.59): A4A70_RS01670 (WP_067567859.1, 151 aa), A4A70_RS01730 (WP_067567874.1, 172 aa)
- FabI, Enoyl-[acyl-carrier-protein] reductase (COG0623; EC 1.3.1.9): A4A70_RS00150 (WP_067567285.1, 263 aa)
- FabB, 3-oxoacyl-[acyl-carrier-protein] synthase (COG0304; EC 2.3.1.41): A4A70_RS01285 (WP_067567756.1, 403 aa)
- AcpP, Acyl carrier protein (COG0236): A4A70_RS01400 (WP_011410921.1, 78 aa)
Not found in this genome: FabH (COG0332), PaaJ (COG0183), FadB (COG1250), CaiD (COG1024), CaiA (COG1960)

Pathway or system: Fatty acids biosynthesis.
